Sphingolipid metabolism in Theropithecus gelada

Class: Lipid metabolism. Proteins placed by automatic annotation (unreviewed entries).

Member: ceramide glucosyltransferase (EC 2.4.1.80). Genes: UGCG (A0A8D2GK42)
  an N-acylsphing-4-enine + UDP-alpha-D-glucose = a beta-D-glucosyl-(1<->1')-N-acylsphing-4-enine + UDP + H(+) [RHEA:12088]
  N-(9Z-octadecenoyl)-sphing-4-enine + UDP-alpha-D-xylose = beta-D-xylosyl-(1<->1')-N-(9Z-octadecenoyl)-sphing-4-enine + UDP + H(+) [RHEA:70247]
  UDP-alpha-D-xylose + an N-acylsphing-4-enine = a beta-D-xylosyl-(1<->1')-N-acylsphing-4-enine + UDP + H(+) [RHEA:70243]
Member: sphingomyelin phosphodiesterase (EC 3.1.4.12). Genes: SMPD3 (A0A8D2JYL0)
  a sphingomyelin + H2O = phosphocholine + an N-acylsphing-4-enine + H(+) [RHEA:19253]
  an N-(acyl)-sphingosylphosphocholine + H2O = an N-acyl-sphingoid base + phosphocholine + H(+) [RHEA:45300]
  1-O-octadecyl-sn-glycero-3-phosphocholine + H2O = 1-O-octadecyl-sn-glycerol + phosphocholine + H(+) [RHEA:39923]
  a sphingosylphosphocholine + H2O = a sphingoid base + phosphocholine + H(+) [RHEA:45296]
  1-hexadecanoyl-sn-glycero-3-phosphocholine + H2O = 1-hexadecanoyl-sn-glycerol + phosphocholine + H(+) [RHEA:41119]
  N-(hexadecanoyl)-sphing-4-enine-1-phosphocholine + H2O = N-hexadecanoylsphing-4-enine + phosphocholine + H(+) [RHEA:45644]
  N-(15Z-tetracosenoyl)sphing-4-enine-1-phosphocholine + H2O = N-(15Z-tetracosenoyl)-sphing-4-enine + phosphocholine + H(+) [RHEA:45320]
  N-(tetracosanoyl)-sphing-4-enine-1-phosphocholine + H2O = N-tetracosanoyl-sphing-4-enine + phosphocholine + H(+) [RHEA:45324]
Member: ceramidase (EC 3.5.1.23). Genes: ACER3 (A0A8D2E6J4), ACER2 (A0A8D2FAN4), ENSTGEG00000019240.1 (A0A8D2FPF6)
  an N-acylsphing-4-enine + H2O = sphing-4-enine + a fatty acid [RHEA:20856]
  N-(9Z-octadecenoyl)-sphing-4-enine + H2O = sphing-4-enine + (9Z)-octadecenoate [RHEA:41299]
  an N-acylsphinganine + H2O = sphinganine + a fatty acid [RHEA:33551]
Member. Genes: ENSTGEG00000003064.1 (A0A8D2ED28), CERS3 (A0A8D2F2H5), CERS2 (A0A8D2FAD2), ENSTGEG00000015629.1 (A0A8D2FDS9), ENSTGEG00000022244.1 (A0A8D2FYV1), CERS6 (A0A8D2K2D9)
  sphinganine + octadecanoyl-CoA = N-(octadecanoyl)-sphinganine + CoA + H(+) [RHEA:36547]
Other members. Genes: SPTSSB (A0A8D2E5D1), SPTSSA (A0A8D2EAY5)
